7-cyano-7-deazaguanine biosynthesis in Martelella endophytica

Class: Purine metabolism. Proteins placed by automatic annotation (unreviewed entries).

Member: 6-carboxytetrahydropterin synthase (EC 4.1.2.50). Genes: TM49_09850 (A0A0D5LQ75)
  7,8-dihydroneopterin 3'-triphosphate + H2O = 6-carboxy-5,6,7,8-tetrahydropterin + triphosphate + acetaldehyde + 2 H(+) [RHEA:27966]
